Ectoine biosynthesis in Spiribacter aquaticus

Class: Amine and polyamine biosynthesis. Proteins placed by automatic annotation (unreviewed entries).

Sub-pathway: L-ectoine from L-aspartate 4-semialdehyde
Step 2 of 3: diaminobutyrate acetyltransferase (EC 2.3.1.178). Genes: ectA (FPL11_08015, A0A557RHH5)
  L-2,4-diaminobutanoate + acetyl-CoA = (2S)-4-acetamido-2-aminobutanoate + CoA + H(+) [RHEA:16901]
Step 3 of 3: ectoine synthase (EC 4.2.1.108). Genes: ectC (FPL11_08010, A0A557RHG3)
  (2S)-4-acetamido-2-aminobutanoate = L-ectoine + H2O [RHEA:17281]
